Lipid metabolism > fatty acid metabolism
Lotus japonicus, MapMan bin assignment (MapMan store resource 543)

Identifier: 5.1
Parent bin: Lipid metabolism
Child terms with annotated genes: Lipid metabolism > fatty acid metabolism > citrate shuttle (15); Lipid metabolism > fatty acid metabolism > acetyl-CoA generation (13); Lipid metabolism > fatty acid metabolism > acetyl-CoA carboxylation (14); Lipid metabolism > fatty acid metabolism > plastidial fatty acid synthase (ptFAS) system (19); Lipid metabolism > fatty acid metabolism > mitochondrial fatty acid synthase (mtFAS) system (10); Lipid metabolism > fatty acid metabolism > endoplasmic reticulum-localized fatty acid elongase (FAE) system (29); Lipid metabolism > fatty acid metabolism > fatty acid desaturation (19); Lipid metabolism > fatty acid metabolism > fatty acid transport (4); Lipid metabolism > fatty acid metabolism > fatty acid degradation (33)

Lipid metabolism > fatty acid metabolism > citrate shuttle (15):
lotjagi1g1v0408700, lotjagi1g1v0750300, lotjagi2g1v0322000, lotjagi3g1v0021200, lotjagi3g1v0130800, lotjagi3g1v0371000, lotjagi3g1v0554700, lotjagi4g1v0331500, lotjagi4g1v0377300, lotjagi4g1v0445900, lotjagi5g1v0190900, lotjagi5g1v0347200, lotjagi6g1v0005300, lotjagi6g1v0258800, lotjagi6g1v0287800

Lipid metabolism > fatty acid metabolism > acetyl-CoA generation (13):
lotjagi6g1v0310500 lotjagi2g1v0415900 lotjagi4g1v0360000 lotjagi5g1v0279000 lotjagi5g1v0193600 lotjagi4g1v0335200 lotjagi1g1v0637400 lotjagi2g1v0278200 lotjagi3g1v0403700 lotjagi2g1v0137500 lotjagi6g1v0290300 lotjagi5g1v0319500 lotjagi5g1v0294300

Lipid metabolism > fatty acid metabolism > acetyl-CoA carboxylation (14):
- lotjagi1g1v0246300
- lotjagi1g1v0567900
- lotjagi3g1v0011700
- lotjagi1g1v0486900
- accD (acetyl-CoA carboxylase beta subunit)
- lotjagi1g1v0572400
- lotjagi1g1v0510100
- lotjagi2g1v0353600
- lotjagi1g1v0473400
- lotjagi2g1v0265400
- lotjagi3g1v0539600
- lotjagi2g1v0451500
- lotjagi6g1v0081500
- lotjagi4g1v0439600

Lipid metabolism > fatty acid metabolism > plastidial fatty acid synthase (ptFAS) system (19):
lotjagi1g1v0203200, lotjagi1g1v0336700, lotjagi1g1v0590200, lotjagi1g1v0592800, lotjagi3g1v0004000, lotjagi3g1v0528200, lotjagi4g1v0024200, lotjagi4g1v0033600, lotjagi4g1v0264500, lotjagi4g1v0321700, lotjagi4g1v0355600, lotjagi4g1v0420700, lotjagi4g1v0437100, lotjagi4g1v0437200, lotjagi5g1v0217100, lotjagi6g1v0041800, lotjagi6g1v0101200, lotjagi6g1v0221600, lotjagi6g1v0305200

Lipid metabolism > fatty acid metabolism > mitochondrial fatty acid synthase (mtFAS) system (10):
lotjagi3g1v0367300, lotjagi1g1v0489700, lotjagi5g1v0096600, lotjagi6g1v0267400_lc, lotjagi1g1v0487400_lc, lotjagi1g1v0055800, lotjagi6g1v0107900, lotjagi5g1v0152000, lotjagi3g1v0269200, lotjagi6g1v0276000_lc

Lipid metabolism > fatty acid metabolism > endoplasmic reticulum-localized fatty acid elongase (FAE) system (29):
- lotjagi1g1v0058000
- lotjagi1g1v0373200
- lotjagi1g1v0387500
- lotjagi1g1v0417500
- lotjagi1g1v0437300
- lotjagi1g1v0796000
- lotjagi2g1v0100000
- lotjagi2g1v0276500
- lotjagi2g1v0367500
- lotjagi2g1v0368900
- lotjagi2g1v0394300
- lotjagi3g1v0278600
- lotjagi3g1v0508600
- lotjagi3g1v0510500
- lotjagi4g1v0160100
- lotjagi4g1v0266000
- lotjagi4g1v0371900
- lotjagi4g1v0391200
- lotjagi5g1v0140200
- lotjagi5g1v0193100
- lotjagi5g1v0307800
- lotjagi5g1v0340300
- lotjagi5g1v0358700
- lotjagi6g1v0001200
- lotjagi6g1v0097600
- lotjagi6g1v0100700
- lotjagi6g1v0331200
- lotjagi6g1v0359100
- lotjagi6g1v0359200

Lipid metabolism > fatty acid metabolism > fatty acid desaturation (19):
lotjagi1g1v0119600, lotjagi1g1v0168700, lotjagi1g1v0292700, lotjagi1g1v0360400, lotjagi1g1v0650100, lotjagi1g1v0726200, lotjagi1g1v0795400, lotjagi2g1v0292600, lotjagi3g1v0081700, lotjagi3g1v0193900, lotjagi3g1v0303000, lotjagi3g1v0355800, lotjagi3g1v0400000, lotjagi4g1v0068200, lotjagi4g1v0287300, lotjagi5g1v0343700, lotjagi6g1v0123500, lotjagi6g1v0166600, lotjagi6g1v0204100

Lipid metabolism > fatty acid metabolism > fatty acid transport (4):
- lotjagi1g1v0669600
- lotjagi1g1v0216300
- lotjagi1g1v0457200
- lotjagi6g1v0087600

Lipid metabolism > fatty acid metabolism > fatty acid degradation (33):
lotjagi4g1v0335600 lotjagi2g1v0249500 lotjagi4g1v0339300 lotjagi6g1v0336100 lotjagi6g1v0251400 lotjagi2g1v0276300 lotjagi3g1v0466300 lotjagi6g1v0252100 lotjagi1g1v0433800 lotjagi2g1v0218000 lotjagi6g1v0014400 lotjagi6g1v0170700 lotjagi6g1v0006500 lotjagi3g1v0244600 lotjagi3g1v0299500 lotjagi3g1v0232400 lotjagi4g1v0223500 lotjagi1g1v0442600 lotjagi3g1v0244500 lotjagi2g1v0378000 lotjagi4g1v0043100 lotjagi4g1v0399400 lotjagi1g1v0028600 lotjagi5g1v0315700 lotjagi1g1v0536400
lotjagi3g1v0194100 lotjagi4g1v0462300 lotjagi3g1v0188900 lotjagi5g1v0366200 lotjagi2g1v0413300 lotjagi6g1v0256400 lotjagi1g1v0038100 lotjagi3g1v0464400
